Organism: Humulus lupulus
Source: HopCyc enzyme list, placed on PMN pathways by enzyme name (computationally predicted pathway/genome database)

Steps:
1. a 5,10-methenyltetrahydrofolate + H2O <=> an N10-formyltetrahydrofolate + H+ (EC 3.5.4.9)
   enzyme: methenyltetrahydrofolate cyclohydrolase, encoded by 000116F.G33, 000086F.G26, 002223F.G31, 000713F.G24
2. an N10-formyltetrahydrofolate + N1-(5-phospho-β-D-ribosyl)glycinamide => a tetrahydrofolate + N2-formyl-N1-(5-phospho-β-D-ribosyl)glycinamide + H+ (EC 2.1.2.2)
   enzyme: phosphoribosylglycinamide formyltransferase, encoded by 008762F.G13, 000521F.G9

Genes (6): 000116F.G33, 000086F.G26, 002223F.G31, 000713F.G24, 008762F.G13, 000521F.G9

This is the pathway tetrahydrofolate salvage from 5,10-methenyltetrahydrofolate

Identifier: PWY-6613
Synonyms: folic acid salvage; folate salvage; THF salvage
Pathway class: Folate Biosynthesis
Linked pathways: 5,6,7,8-tetrahydrofolate -> folate polyglutamylation
Evidence in the reference record: experimental

Summary (from the reference record of this pathway):
General Background

Tetrahydrofolate (vitamin B9) and its derivatives, commonly termed folates, are essential cofactors that facilitate the transfer of one-carbon units from donor molecules into important biosynthetic pathways leading to methionine, purine, and pyrimidine biosynthesis. Folates also mediate the interconversion of serine and glycine, play a role in histidine catabolism [PMID 11001804], and in plants are also involved in photorespiration, amino acid metabolism and chloroplastic protein biosynthesis [PMID 11960743] [PMID 12644692].

Folates are abundant in green leaves, and folic acid was initially isolated from a large amount (four tons) of spinach leaves. The name folate is derived from the Latin folium (leaf) [PMID 3067148].

Folates are modified by the addition of glutamate moieties conjugated one to another via a series of γ-glutamyl links to form an oligo-γ-glutamyl tail. The polyglutamylated forms are usually preferred by the enzymes that use folates since the turnover rate of those compounds is markedly increased [PMID 9190084]. In addition, in eukaryotic cells the glutamylated forms of folate facilitate the retention of the vitamin within the cell and its subcellular compartments [PMID 1916088].

tetrahydropteroyl mono-L-glutamate (H4PteGlu1) is merely the parent structure of this large family of coenzymes. Members of the family differ in the oxidation state of the pteridine ring, the character of the one-carbon substituent at the N5 and N10 positions (see folate transformations I), and the number of conjugated glutamate residues (see folate polyglutamylation).

About This Pathway

While plants and many microorganisms can synthesize folate coenzymes by the de novo synthesis pathway (see superpathway of tetrahydrofolate biosynthesis), many of them are also capable of salvaging folate from different varieties, such as the 5,10-methenyl form, or the 5- or 10-formyl forms. This pathway describes the conversion of pre-existing 5,10-methylene-tetrahydrofolate and N10-formyl-tetrahydrofolate to tetrahydrofolate.

As vertebrates are not able to synthesize folate in vivo, they are absolutely dependent on nutritional sources, making folate a vitamin. Food folates exist mainly as the polyglutamylated forms N5-methyl-tetrahydrofolate and N10-formyl-tetrahydrofolate (formyl-H4PteGlun) [PMID 405403]. The polyglutamyl folates are first hydrolyzed to monoglutamate forms by γ-glutamyl hydrolase, and subsequently metabolized into N5-methyl-tetrahydropteroyl mono-L-glutamate. More about that process is found at the pathway glutamate removal from folates.

Insufficient supply of the vitamin in vertebrates leads to anemia in adults, and has been shown to cause neural tube malformation in human embryos [PMID 11744531]. In addition, folate defficiency has been linked to a number of other birth defects, several types of cancer, dementia, affective disorders, Down's syndrom, and serious conditions affecting pregnancy outcome (for a review, see [PMID 11001804]).
